Organism: Dictyoglomus thermophilum H-6-12. Proteins placed by automatic annotation (unreviewed entries).

Sub-pathway: FMN from riboflavin (ATP route)
Step 1 of 1: riboflavin kinase (EC 2.7.1.26); FAD synthase (EC 2.7.7.2). Genes: cmk (DICTH_1088, B5YEH9)
  riboflavin + ATP = FMN + ADP + H(+) [RHEA:14357]
  FMN + ATP + H(+) = FAD + diphosphate [RHEA:17237]

Pathway: FMN biosynthesis (cofactor biosynthesis) in Dictyoglomus thermophilum H-6-12.
